RNA biosynthesis > DNA-dependent RNA polymerase complexes > RNA polymerase I complex > subunit NRPA3
Physcomitrium patens, MapMan bin assignment (MapMan store resource 542)

Identifier: 15.1.1.3
Parent bin: RNA biosynthesis > DNA-dependent RNA polymerase complexes > RNA polymerase I complex

Genes assigned to this bin (1):
- pp3c5_15220v3.1
